Glycolysis in Thermobaculum terrenum ATCC BAA-798

Class: Carbohydrate degradation. Proteins placed by automatic annotation (unreviewed entries).

Sub-pathway: D-glyceraldehyde 3-phosphate and glycerone phosphate from D-glucose
Step 2 of 4: glucose-6-phosphate isomerase (EC 5.3.1.9). Genes: Tter_2457 (D1CHY0)
  alpha-D-glucose 6-phosphate = beta-D-fructose 6-phosphate [RHEA:11816]
Step 3 of 4: diphosphate--fructose-6-phosphate 1-phosphotransferase (EC 2.7.1.90). Genes: pfp (Tter_1794, D1CD35), pfp (Tter_0679, D1CF90)
  beta-D-fructose 6-phosphate + diphosphate = beta-D-fructose 1,6-bisphosphate + phosphate + H(+) [RHEA:13613]

Sub-pathway: D-glyceraldehyde 3-phosphate from glycerone phosphate
Step 1 of 1: triose-phosphate isomerase (EC 5.3.1.1). Genes: tpiA (Tter_0915, D1CFX6)
  D-glyceraldehyde 3-phosphate = dihydroxyacetone phosphate [RHEA:18585]

Sub-pathway: pyruvate from D-glyceraldehyde 3-phosphate
Step 2 of 5: phosphoglycerate kinase (EC 2.7.2.3). Genes: pgk (Tter_0914, D1CFX5)
  (2R)-3-phosphoglycerate + ATP = (2R)-3-phospho-glyceroyl phosphate + ADP [RHEA:14801]
Step 3 of 5: phosphoglycerate mutase (2,3-diphosphoglycerate-dependent) (EC 5.4.2.11); phosphoglycerate mutase (2,3-diphosphoglycerate-independent) (EC 5.4.2.12). Genes: gpmI (Tter_1702, D1CCU3)
  (2R)-2-phosphoglycerate = (2R)-3-phosphoglycerate [RHEA:15901]
Step 4 of 5: phosphopyruvate hydratase (EC 4.2.1.11). Genes: eno (Tter_0055, D1CDH2)
  (2R)-2-phosphoglycerate = phosphoenolpyruvate + H2O [RHEA:10164]
Step 5 of 5: pyruvate kinase (EC 2.7.1.40). Genes: Tter_1701 (D1CCU2)
  pyruvate + ATP = phosphoenolpyruvate + ADP + H(+) [RHEA:18157]
